AGORA2 Turicibacter sanguinis ERR2221386: genome-scale metabolic model of Turicibacter sanguinis ERR2221386 (version 2.01)
AGORA2 reconstructs the metabolism of human-associated microbes: drafts from KBase/ModelSEED refined with the DEMETER pipeline (Heinken et al. 2023, PMID 36658342).

The model has 973 reactions, 900 metabolites and 601 genes. Metabolites by compartment: cytosol 782, extracellular space 118.

Subsystems (reactions, genes):
- Glycerophospholipid metabolism: 154, 24
- Exchange/demand reaction: 128, 110
- Transport, extracellular: 125, 116
- Fatty acid synthesis: 76, 6
- Nucleotide interconversion: 54, 34
- Cell wall biosynthesis: 51, 25
- Glycolysis/gluconeogenesis: 27, 30
- Pyrimidine synthesis: 23, 16
- Folate metabolism: 19, 13
- Pyruvate metabolism: 18, 19
- Peptide metabolism: 18, 4
- Vitamin B12 metabolism: 17, 8
- Terpenoid backbone biosynthesis: 14, 11
- Pentose phosphate pathway: 13, 13
- Pyrimidine catabolism: 12, 10
- Aminosugar metabolism: 11, 15
- Purine synthesis: 11, 10
- NAD metabolism: 11, 10
- Arginine and proline metabolism: 10, 10
- Citric acid cycle: 10, 7
- Reactions with no subsystem: 10, 10
- Purine catabolism: 9, 9
- Ubiquinone and other terpenoid-quinone biosynthesis: 9, 0
- Starch and sucrose metabolism: 9, 16
- Methionine and cysteine metabolism: 8, 9
- CoA synthesis: 7, 5
- Phenylalanine metabolism: 7, 7
- Alanine and aspartate metabolism: 6, 7
- Glycine, serine, alanine, and threonine metabolism: 6, 9
- Galactose metabolism: 6, 16
- Thiamine metabolism: 6, 5
- Valine, leucine, and isoleucine metabolism: 6, 2
- Pentose and glucuronate interconversions: 5, 5
- Heme synthesis: 5, 5
- Lysine metabolism: 5, 5
- Glyoxylate and dicarboxylate metabolism: 5, 5
- Nucleotide salvage pathway: 4, 4
- Cholesterol metabolism: 4, 5
- Fructose and mannose metabolism: 4, 6
- Vitamin B2 metabolism: 4, 6
- Plant polysaccharide degradation: 4, 6
- Glutamate metabolism: 4, 4
- Beta-alanine metabolism: 3, 1
- Glutathione metabolism: 3, 5
- Tetrahydrobiopterin metabolism: 3, 3
- Propanoate metabolism: 3, 3
- Fatty acid oxidation: 2, 3
- Vitamin B6 metabolism: 2, 3
- Sulfur metabolism: 2, 3
- Urea cycle: 2, 1
- tRNA Charging: 2, 2
- Histidine metabolism: 2, 3
- ROS detoxification: 2, 3
- Aminobenzoate degradation: 1, 1
- Biotin metabolism: 1, 3
- Benzoate degradation: 1, 3
- Lipopolysaccharide biosynthesis: 1, 1
- Miscellaneous: 1, 0
- Naphthalene degradation: 1, 1
- Oxidative phosphorylation: 1, 3
- Biosynthesis of siderophore group nonribosomal peptides: 1, 1
- Nucleotide sugar metabolism: 1, 1
- Others: 1, 1
- Tyrosine metabolism: 1, 2
- Unassigned: 1, 2